One subsystem of 2094119.3 (emmamglass/ProbioticsAndWomensHealth), a genome-scale metabolic model of Mycobacterium basiliense: 10 reactions and 13 genes.
The model file names no subsystems; reactions are grouped by the subsystem or pathway that their identifiers have in BiGG, VMH, KEGG or MetaCyc, so a group may be only a fragment of its pathway.
The model names genes by KEGG entries, such as dau:Daud_2046. These are probably homologs, not this organism's own genes.

reaction | equation | compartment | EC | gene rule | PMID
5'-deoxy-5-fluorocytidine aminohydrolase | 5'-Deoxy-5-fluorocytidine + H2O + H+ <-> Doxifluridine + NH3 | cytosol | 3.5.4.5 | dau:Daud_2046 or mmi:MMAR_1204 | -
6-Methylthiopurine 5'-Monophosphate Ribonucleotide:Diphosphate Phospho-D-Ribosyltransferase | 6-Methylmercaptopurine + PRPP <-> 6-Methylthioinosine-5'-monophosphate + PPi + H+ | cytosol | 2.4.2.8 | mxe:MYXE_04530 or mte:CCDC5079_3359 | -
6-Thioinosine 5'-Monophosphate:Diphosphate Phospho-D-Ribosyltransferase | Mercaptopurine + PRPP <-> 6-Thioinosine 5'-monophosphate + PPi + H+ | cytosol | 2.4.2.8 | mxe:MYXE_04530 or mte:CCDC5079_3359 | -
6-thioinosine 5'-monophosphate:NAD+ oxidoreductase | 6-Thioinosine 5'-monophosphate + H2O + NAD <-> 6-Thioxanthine 5'-monophosphate + NADH + H+ | cytosol | 1.1.1.205 | paby:Ga0080574_TMP4507 or cag:Cagg_3391 or mmi:MMAR_1138 or bun:Bun01g_01770 or mtu:Rv3411c or mkn:MKAN_00415 | -
6-Thioxanthine 5'-Monophosphate:L-Glutamine Amido-Ligase (Amp-Forming) | H2O + ATP + L-Glutamine + 6-Thioxanthine 5'-monophosphate <-> 6-Thioguanosine monophosphate + PPi + AMP + L-Glutamate + 3 H+ | cytosol | 6.3.5.2 | mmae:MMARE11_11080 | -
6-Thioguanosine Monophosphate:Diphosphate Phospho-D-Ribosyltransferase | Thioguanine + PRPP <-> 6-Thioguanosine monophosphate + PPi + H+ | cytosol | 2.4.2.8 | mxe:MYXE_04530 or mte:CCDC5079_3359 | -
acetyl-CoA:acetylhydrazine N-acetyltransferase | Acetylhydrazine + Acetyl-CoA -> Diacetylhydrazine + CoA | cytosol | 2.3.1.5 | mkn:MKAN_12065 | -
acetyl-CoA: isoniazid N-acetyltransferase | Isoniazid + Acetyl-CoA -> N-Acetylisoniazid + CoA | cytosol | 2.3.1.5 | mkn:MKAN_12065 | -
5'-deoxy-5-fluorouridine:phosphate deoxy-alpha-D-ribosyltransferase | 5-FU + 5-Deoxyribose-1-phosphate -> Phosphate + Doxifluridine | cytosol | 2.4.2.4 | mmae:MMARE11_11660 | -
5-fluorodeoxyuridine:phosphate deoxy-alpha-D-ribosyltransferase | deoxyribose-1-phosphate + 5-FU -> Floxuridine + Phosphate | cytosol | 2.4.2.4 | mmae:MMARE11_11660 | -

Subsystem: Drug metabolism - other enzymes